L-histidine biosynthesis in Dielma fastidiosa

Class: Amino-acid biosynthesis. Proteins placed by automatic annotation (unreviewed entries).

Sub-pathway: L-histidine from 5-phospho-alpha-D-ribose 1-diphosphate
Step 1 of 9: ATP phosphoribosyltransferase (EC 2.4.2.17). Genes: hisG (DES51_10616, A0A2V2F1B6)
  1-(5-phospho-beta-D-ribosyl)-ATP + diphosphate = 5-phospho-alpha-D-ribose 1-diphosphate + ATP [RHEA:18473]
Step 2 of 9: phosphoribosyl-ATP diphosphatase (EC 3.6.1.31). Genes: hisE (DES51_10624, A0A318LB39)
  1-(5-phospho-beta-D-ribosyl)-ATP + H2O = 1-(5-phospho-beta-D-ribosyl)-5'-AMP + diphosphate + H(+) [RHEA:22828]
Step 3 of 9: phosphoribosyl-AMP cyclohydrolase (EC 3.5.4.19); phosphoribosyl-ATP diphosphatase (EC 3.6.1.31). Genes: hisI (DES51_10623, A0A318KTA0)
  1-(5-phospho-beta-D-ribosyl)-5'-AMP + H2O = 1-(5-phospho-beta-D-ribosyl)-5-[(5-phospho-beta-D-ribosylamino)methylideneamino]imidazole-4-carboxamide [RHEA:20049]
  1-(5-phospho-beta-D-ribosyl)-ATP + H2O = 1-(5-phospho-beta-D-ribosyl)-5'-AMP + diphosphate + H(+) [RHEA:22828]
Step 4 of 9: 1-(5-phosphoribosyl)-5-[(5-phosphoribosylamino)methylideneamino]imidazole-4-carboxamide isomerase (EC 5.3.1.16). Genes: hisA (DES51_10621, A0A318KLH4)
  1-(5-phospho-beta-D-ribosyl)-5-[(5-phospho-beta-D-ribosylamino)methylideneamino]imidazole-4-carboxamide = 5-[(5-phospho-1-deoxy-D-ribulos-1-ylimino)methylamino]-1-(5-phospho-beta-D-ribosyl)imidazole-4-carboxamide [RHEA:15469]
Step 5 of 9: imidazole glycerol-phosphate synthase (EC 4.3.2.10). Genes: hisF (DES51_10622, A0A318KT73)
  5-[(5-phospho-1-deoxy-D-ribulos-1-ylimino)methylamino]-1-(5-phospho-beta-D-ribosyl)imidazole-4-carboxamide + L-glutamine = D-erythro-1-(imidazol-4-yl)glycerol 3-phosphate + 5-amino-1-(5-phospho-beta-D-ribosyl)imidazole-4-carboxamide + L-glutamate + H(+) [RHEA:24793]
Step 5 of 9: imidazole glycerol-phosphate synthase (EC 4.3.2.10); glutaminase (EC 3.5.1.2). Genes: hisH (DES51_10620, A0A318L047)
  5-[(5-phospho-1-deoxy-D-ribulos-1-ylimino)methylamino]-1-(5-phospho-beta-D-ribosyl)imidazole-4-carboxamide + L-glutamine = D-erythro-1-(imidazol-4-yl)glycerol 3-phosphate + 5-amino-1-(5-phospho-beta-D-ribosyl)imidazole-4-carboxamide + L-glutamate + H(+) [RHEA:24793]
  L-glutamine + H2O = L-glutamate + NH4(+) [RHEA:15889]
Step 6 of 9: imidazoleglycerol-phosphate dehydratase (EC 4.2.1.19). Genes: hisB (DES51_10619, A0A318KQP0)
  D-erythro-1-(imidazol-4-yl)glycerol 3-phosphate = 3-(imidazol-4-yl)-2-oxopropyl phosphate + H2O [RHEA:11040]
Step 8 of 9: histidinol-phosphatase (EC 3.1.3.15). Genes: DES51_101184 (A0A2V2F5V8), DES51_11228 (A0A318KKE6), DES51_10780 (A0A318KLA9), DES51_10164 (A0A318KV16), DES51_10428 (A0A318KWI2), DES51_105181 (A0A318LDJ9)
  L-histidinol phosphate + H2O = L-histidinol + phosphate [RHEA:14465]
Step 9 of 9: histidinol dehydrogenase (EC 1.1.1.23). Genes: hisD (DES51_10617, A0A318KMU8)
  L-histidinol + 2 NAD(+) + H2O = L-histidine + 2 NADH + 3 H(+) [RHEA:20641]

Not placed at a step:
Other members. Genes: hisZ (DES51_10615, A0A318KQ42)
